Organism: Microbulbifer aggregans. Proteins placed by automatic annotation (unreviewed entries).

Sub-pathway: L-cysteine from L-serine
Step 1 of 2: serine O-acetyltransferase (EC 2.3.1.30). Genes: cysE_1 (AUP74_01222, A0A1C9W6A2), cysE_2 (AUP74_01680, A0A1C9W7J2)
  L-serine + acetyl-CoA = O-acetyl-L-serine + CoA [RHEA:24560]
Step 2 of 2: cysteine synthase (EC 2.5.1.47). Genes: cysK (AUP74_00706, A0A1C9W4W3), cysM (AUP74_03090, A0A1C9WBD2)
  O-acetyl-L-serine + hydrogen sulfide = L-cysteine + acetate [RHEA:14829]

Pathway: L-cysteine biosynthesis (amino-acid biosynthesis) in Microbulbifer aggregans.
